A KEGG organism pathway
Organism: Spirosoma endbachense (Prokaryotes > Bacteria > Bacteroidota > Spirosoma)
Projected from a reference pathway through KEGG orthologs, so not all of it need apply to this organism.

[Genes]
- GJR95_27430: 5-formyltetrahydrofolate cyclo-ligase [K01934; EC 6.3.3.2]
- GJR95_13675: dihydrofolate reductase [K00287; EC 1.5.1.3]
- GJR95_38355: serine hydroxymethyltransferase [K00600; EC 2.1.2.1]
- GJR95_33235: thymidylate synthase [K00560; EC 2.1.1.45]
- metH (GJR95_15530): methionine synthase [K00548; EC 2.1.1.13]

This pathway is Folate transport and metabolism - Spirosoma endbachense.
KEGG pathway senf04981
Class: Organismal Systems > Digestive system
